One subsystem of EMBL GEMs Coprothermobacter proteolyticus DSM 5265, a genome-scale metabolic model of Coprothermobacter proteolyticus DSM 5265: 16 reactions and 5 genes.
The model file names no subsystems; reactions are grouped by the subsystem or pathway that their identifiers have in BiGG, VMH, KEGG or MetaCyc, so a group may be only a fragment of its pathway.

- H2O + Two disacharide linked murein units, pentapeptide crosslinked tetrapeptide (A2pm->D-ala) (middle of chain) => Two linked disacharide pentapeptide and tetrapeptide murein units (uncrosslinked, middle of chain) in the periplasm. Murein D,D-endopeptidase (murein5px4p) (periplasm), no gene assigned.
- H2O + Two disacharide linked murein units, pentapeptide corsslinked tripeptide (A2pm->A2pm) (middle of chain) => Two linked disacharide pentapeptide and tripeptide murein units (uncrosslinked, middle of chain) in the periplasm. Murein L,D-endopeptidase (murein5px3p) (periplasm), encoded by WP_012543703.1 or WP_012544231.1 or WP_012544429.1.
- Two linked disacharide tetrapeptide murein units (uncrosslinked, middle of chain) => 2 N-Acetyl-D-glucosamine(anhydrous)N-Acetylmuramyl-tetrapeptide in the periplasm. Murein lytic transglycosylase (murein4p4p) (periplasm), encoded by WP_012543589.1.
- N-Acetyl-D-glucosamine(anhydrous)N-Acetylmuramyl-tetrapeptide [periplasm] + H+ [periplasm] => N-Acetyl-D-glucosamine(anhydrous)N-Acetylmuramyl-tetrapeptide [cytosol] + H+ [cytosol]. GlcNAc-anhMurNAc tetrapeptide transport in via proton symport (periplasm), no gene assigned.
- N-Acetyl-D-glucosamine(anhydrous)N-Acetylmuramyl-tetrapeptide + H2O => L-alanine-D-glutamate-meso-2,6-diaminoheptanedioate-D-alanine + N-Acetyl-D-glucosamine(anhydrous)N-Acetylmuramic acid in the cytosol. N-Acetyl-D-glucosamine(anhydrous)N-Acetylmuramyl-tetrapeptide amidase, no gene assigned.
- L-alanine-D-glutamate-meso-2,6-diaminoheptanedioate-D-alanine + H2O => L-alanine-D-glutamate-meso-2,6-diaminoheptanedioate + D-Alanine in the cytosol. Tetrapeptide L,D-carboxypeptidase, no gene assigned.
- L-alanine-D-glutamate-meso-2,6-diaminoheptanedioate + ATP + UDP-N-acetylmuramate => ADP + H+ + Phosphate + UDP-N-acetylmuramoyl-L-alanyl-D-gamma-glutamyl-meso-2,6-diaminopimelate in the cytosol. UDP-N-acetylmuramate:L-alanyl-gamma-D-glutamyl-meso-diaminopimelate ligase, no gene assigned.
- N-Acetyl-D-glucosamine(anhydrous)N-Acetylmuramic acid + H2O => N-Acetyl-D-glucosamine + 1,6-anhydrous-N-Acetylmuramate in the cytosol. N-Acetyl-D-glucosamine(anhydrous)N-Acetylmuramyl beta -1,4-N-acetylglucosaminidase, encoded by WP_012544813.1.
- N-Acetyl-D-glucosamine + ATP => N-Acetyl-D-glucosamine 6-phosphate + ADP + H+ in the cytosol. N-acetylglucosamine kinase (EC 2.7.1.59), no gene assigned.
- 1,6-anhydrous-N-Acetylmuramate + ATP + H2O => N-acetylmuramate 6-phosphate + ADP + H+ in the cytosol. 1,6-anhydrous-N-Acetylmuramate kinase, no gene assigned.
- N-Acetyl-D-glucosamine(anhydrous)N-Acetylmuramyl-tetrapeptide + H2O => N-Acetyl-D-glucosamine + 1,6-anhydrous-N-Acetylmuramyl-tetrapeptide in the cytosol. N-Acetyl-D-glucosamine(anhydrous)N-Acetylmuramyl-tetrapeptide beta -1,4-N-acetylglucosaminidase, encoded by WP_012544813.1.
- 1,6-anhydrous-N-Acetylmuramyl-tetrapeptide + H2O => D-Alanine + 1,6-anhydrous-N-Acetylmuramyl-tripeptide in the cytosol. Anhydrous-N-Acetylmuramyl-tetrapeptide L,D-carboxypeptidase, no gene assigned.
- 1,6-anhydrous-N-Acetylmuramyl-tripeptide + H2O => L-alanine-D-glutamate-meso-2,6-diaminoheptanedioate + 1,6-anhydrous-N-Acetylmuramate in the cytosol. Anhydrous-N-Acetylmuramyl-tripeptide amidase, no gene assigned.
- Two linked disacharide tetrapeptide and tripeptide murein units (uncrosslinked, middle of chain) => N-Acetyl-D-glucosamine(anhydrous)N-Acetylmuramyl-tripeptide + N-Acetyl-D-glucosamine(anhydrous)N-Acetylmuramyl-tetrapeptide in the periplasm. Murein lytic transglycosylase (murein4p3p) (periplasm), encoded by WP_012543589.1.
- N-Acetyl-D-glucosamine(anhydrous)N-Acetylmuramyl-tripeptide + H2O => L-alanine-D-glutamate-meso-2,6-diaminoheptanedioate + N-Acetyl-D-glucosamine(anhydrous)N-Acetylmuramic acid in the periplasm. N-Acetyl-D-glucosamine(anhydrous)N-Acetylmuramyl-tripeptide amidase (periplasm), no gene assigned.
- ATP [cytosol] + H2O [cytosol] + L-alanine-D-glutamate-meso-2,6-diaminoheptanedioate [periplasm] => L-alanine-D-glutamate-meso-2,6-diaminoheptanedioate [cytosol] + ADP [cytosol] + H+ [cytosol] + Phosphate [cytosol]. Tripeptide (LalaDgluMdap) transport via ABC system (periplasm), no gene assigned.

Subsystem: Murein Recycling